Organism: Liquorilactobacillus satsumensis DSM 16230 = JCM 12392. Proteins placed by automatic annotation (unreviewed entries).

Sub-pathway: (S)-tetrahydrodipicolinate from L-aspartate
Step 1 of 4: aspartate kinase (EC 2.7.2.4). Genes: FD50_GL002447 (A0A0R1V314)
  L-aspartate + ATP = 4-phospho-L-aspartate + ADP [RHEA:23776]
Step 2 of 4: aspartate-semialdehyde dehydrogenase (EC 1.2.1.11). Genes: asd (FD50_GL002497, A0A0R1V2Y4)
  L-aspartate 4-semialdehyde + phosphate + NADP(+) = 4-phospho-L-aspartate + NADPH + H(+) [RHEA:24284]
Step 3 of 4: 4-hydroxy-tetrahydrodipicolinate synthase (EC 4.3.3.7). Genes: dapA (FD50_GL002498, A0A0R1V9K1)
  L-aspartate 4-semialdehyde + pyruvate = (2S,4S)-4-hydroxy-2,3,4,5-tetrahydrodipicolinate + H2O + H(+) [RHEA:34171]
Step 4 of 4: 4-hydroxy-tetrahydrodipicolinate reductase (EC 1.17.1.8). Genes: dapB (FD50_GL000195, A0A0R1V1K1)
  (S)-2,3,4,5-tetrahydrodipicolinate + NAD(+) + H2O = (2S,4S)-4-hydroxy-2,3,4,5-tetrahydrodipicolinate + NADH + H(+) [RHEA:35323]
  (S)-2,3,4,5-tetrahydrodipicolinate + NADP(+) + H2O = (2S,4S)-4-hydroxy-2,3,4,5-tetrahydrodipicolinate + NADPH + H(+) [RHEA:35331]

Sub-pathway: LL-2,6-diaminopimelate from (S)-tetrahydrodipicolinate (acetylase route)
Step 1 of 3: tetrahydrodipicolinate N-acetyltransferase (EC 2.3.1.89). Genes: dapH (FD50_GL000875, A0A0R1V603)
  (S)-2,3,4,5-tetrahydrodipicolinate + acetyl-CoA + H2O = L-2-acetamido-6-oxoheptanedioate + CoA [RHEA:13085]
Step 3 of 3: N-acetyldiaminopimelate deacetylase (EC 3.5.1.47). Genes: FD50_GL000874 (A0A0R1VA97)
  N-acetyl-(2S,6S)-2,6-diaminopimelate + H2O = (2S,6S)-2,6-diaminopimelate + acetate [RHEA:20405]

Sub-pathway: LL-2,6-diaminopimelate from (S)-tetrahydrodipicolinate (succinylase route)
Step 3 of 3: succinyl-diaminopimelate desuccinylase (EC 3.5.1.18). Genes: FD50_GL000344 (A0A0R1V057), FD50_GL000321 (A0A0R1V0B5), FD50_GL001595 (A0A0R1V3R8)
  N-succinyl-(2S,6S)-2,6-diaminopimelate + H2O = (2S,6S)-2,6-diaminopimelate + succinate [RHEA:22608]

Sub-pathway: DL-2,6-diaminopimelate from LL-2,6-diaminopimelate
Step 1 of 1: diaminopimelate epimerase (EC 5.1.1.7). Genes: dapF (FD50_GL002465, A0A0R1V9C4)
  (2S,6S)-2,6-diaminopimelate = meso-2,6-diaminopimelate [RHEA:15393]

Sub-pathway: L-lysine from DL-2,6-diaminopimelate
Step 1 of 1: diaminopimelate decarboxylase (EC 4.1.1.20). Genes: lysA (FD50_GL000962, A0A0R1V3J3)
  meso-2,6-diaminopimelate + H(+) = L-lysine + CO2 [RHEA:15101]

Pathway: L-lysine biosynthesis via DAP pathway (amino-acid biosynthesis) in Liquorilactobacillus satsumensis DSM 16230 = JCM 12392.
